EMBL GEMs Shimwellia blattae DSM 4481 NBRC 105725: Butanoate metabolism
Organism: Shimwellia blattae DSM 4481 NBRC 105725
3 reactions and 2 genes.
The model file names no subsystems; reactions are grouped by the subsystem or pathway that their identifiers have in BiGG, VMH, KEGG or MetaCyc, so a group may be only a fragment of its pathway.

reaction | equation | compartment | EC | gene rule | PMID
Acetoin dehydrogenase | NAD+ + R Acetoin -> H+ + NADH + Diacetyl | cytosol | 1.1.1.303 | WP_002440293.1 | -
Acetoin dehydrogenase | NADP+ + R Acetoin -> H+ + NADPH + Diacetyl | cytosol | - | WP_002440293.1 | -
HCO3 equilibration reaction | CO2 + H2O <-> H+ + Bicarbonate | cytosol | 4.2.1.1 | WP_002464002.1 (can also be spontaneous) | -